Organism: Cenchrus purpureus
Source: MapMan bin assignment (PLAZA 5.0)

Genes assigned to this bin (2):
- GWHGAORA048150
- GWHGAORA007682

MapMan bin: Cell wall organisation > hemicellulose > heteromannan > biosynthesis > mannan biosynthesis accessory protein
Identifier: 21.2.3.1.2
Parent bin: Cell wall organisation > hemicellulose > heteromannan > biosynthesis
